One subsystem of AGORA2 Bacteroides uniformis ERR2230160, a genome-scale metabolic model of Bacteroides uniformis ERR2230160, version 2.01: 22 reactions and 12 genes.

1. (R)-2,3-Dihydroxy-3-methylpentanoate:NADP+ oxidoreductase, EC 1.1.1.86
   (R)-2,3-Dihydroxy-3-methylpentanoate + Nicotinamide adenine dinucleotide phosphate ⇌ (R)-3-Hydroxy-3-methyl-2-oxopentanoate + proton + Nicotinamide adenine dinucleotide phosphate - reduced  (cytosol)
   Genes: ERR2230160.contigs.RAST.CDS.3466

2. (S)-2-Aceto-2-hydroxybutanoate isomerase, EC 1.1.1.86, 5.4.99.3
   (S)-2-Aceto-2-hydroxybutanoate ⇌ (R)-3-Hydroxy-3-methyl-2-oxopentanoate  (cytosol)
   Genes: ERR2230160.contigs.RAST.CDS.3466

3. dihydroxy-acid dehydratase (2,3-dihydroxy-3-methylbutanoate), EC 4.2.1.9
   (R)-2,3-Dihydroxy-3-methylbutanoate → 3-methyl-2-oxobutanoate + Water  (cytosol)
   Genes: ERR2230160.contigs.RAST.CDS.3462

4. 3-methyl-2-oxobutanoate synthase, EC 2.3.3.13, 4.1.3.12
   3-Carboxy-3-hydroxy-4-methylpentanoate + Coenzyme A + proton ⇌ 3-methyl-2-oxobutanoate + Acetyl-CoA + Water  (cytosol)
   Genes: ERR2230160.contigs.RAST.CDS.3998

5. Valine Transaminase, EC 2.6.1.42, 2.6.1.6
   2-Oxoglutarate + L-valine ⇌ 3-methyl-2-oxobutanoate + L-glutamate  (cytosol)
   Genes: ERR2230160.contigs.RAST.CDS.942

6. Isoleucine Transaminase, EC 2.6.1.42
   2-Oxoglutarate + L-isoleucine ⇌ 3-methyl-2-oxopentanoate + L-glutamate  (cytosol)
   Genes: ERR2230160.contigs.RAST.CDS.942

7. 2-oxoisovalerate dehydrogenase (acylating; 3-methyl-2-oxopentanoate), EC 1.2.1.25
   3-methyl-2-oxopentanoate + Coenzyme A + Nicotinamide adenine dinucleotide → 2-methylbutanoyl-CoA(4-) + Carbon dioxide + Nicotinamide adenine dinucleotide - reduced  (cytosol)

8. Leucine Transaminase, EC 2.6.1.42, 2.6.1.6, 2.6.1.67
   2-Oxoglutarate + L-leucine ⇌ 4-methyl-2-oxopentanoate + L-glutamate  (cytosol)
   Genes: ERR2230160.contigs.RAST.CDS.942

9. 2-oxoisovalerate dehydrogenase (acylating; 4-methyl-2-oxopentaoate), EC 1.2.1.25
   4-methyl-2-oxopentanoate + Coenzyme A + Nicotinamide adenine dinucleotide ⇌ Carbon dioxide + Isovaleryl-CoA + Nicotinamide adenine dinucleotide - reduced  (cytosol)

10. Dihydroxy-acid dehydratase (2,3-dihydroxy-3-methylpentanoate), EC 4.2.1.9
   (R)-2,3-Dihydroxy-3-methylpentanoate → 3-methyl-2-oxopentanoate + Water  (cytosol)
   Genes: ERR2230160.contigs.RAST.CDS.3462

11. 3-isopropylmalate dehydrogenase (EC 1.1.1.85)
   3-Carboxy-2-hydroxy-4-methylpentanoate + Nicotinamide adenine dinucleotide ⇌ 3-Carboxy-4-methyl-2-oxopentanoate + proton + Nicotinamide adenine dinucleotide - reduced  (cytosol)
   Genes: ERR2230160.contigs.RAST.CDS.3993

12. 3-isopropylmalate dehydratase, EC 4.2.1.33
   3-Carboxy-2-hydroxy-4-methylpentanoate ⇌ 2-Isopropylmaleate + Water  (cytosol)
   Genes: ERR2230160.contigs.RAST.CDS.3996 or ERR2230160.contigs.RAST.CDS.3997 or (ERR2230160.contigs.RAST.CDS.3997 and ERR2230160.contigs.RAST.CDS.3996)

13. 2-isopropylmalate hydratase, EC 4.2.1.33
   2-Isopropylmaleate + Water ⇌ 3-Carboxy-3-hydroxy-4-methylpentanoate  (cytosol)
   Genes: ERR2230160.contigs.RAST.CDS.3996 or ERR2230160.contigs.RAST.CDS.3997 or (ERR2230160.contigs.RAST.CDS.3996 and ERR2230160.contigs.RAST.CDS.3997)

14. ketol-acid reductoisomerase (2,3-dihydroxy-3-methylbutanoate), EC 1.1.1.86
   (R)-2,3-Dihydroxy-3-methylbutanoate + Nicotinamide adenine dinucleotide phosphate ⇌ (S)-2-Acetolactate + proton + Nicotinamide adenine dinucleotide phosphate - reduced  (cytosol)
   Genes: ERR2230160.contigs.RAST.CDS.3466

15. 2-Acetolactate pyruvate-lyase (carboxylating), EC 2.2.1.6
   (S)-2-Acetolactate + Thiamine diphosphate ⇌ Hydroxy ethyl Thiamin diphosphate + Pyruvate  (cytosol)
   Genes: ERR2230160.contigs.RAST.CDS.3463 and ERR2230160.contigs.RAST.CDS.3464

16. (S)-2-Aceto-2-hydroxybutanoate pyruvate-lyase (carboxylating), EC 2.2.1.6
   2-Oxobutanoate + Hydroxy ethyl Thiamin diphosphate ⇌ (S)-2-Aceto-2-hydroxybutanoate + Thiamine diphosphate  (cytosol)
   Genes: ERR2230160.contigs.RAST.CDS.3464 and ERR2230160.contigs.RAST.CDS.3463

17. pyruvatethiamin diphosphate acetaldehydetransferase, EC 2.2.1.6
   proton + Pyruvate + Thiamine diphosphate → Carbon dioxide + Hydroxy ethyl Thiamin diphosphate  (cytosol)
   Genes: ERR2230160.contigs.RAST.CDS.3463 and ERR2230160.contigs.RAST.CDS.3464

18. (S)-2-Acetolactate isomerase, EC 5.4.99.3, 1.1.1.86
   (S)-2-Acetolactate ⇌ 2-Oxo-3-hydroxyisovalerate  (cytosol)
   Genes: ERR2230160.contigs.RAST.CDS.3466

19. ketol-acid reductoisomerase (2,3-dihydroxy-3-methylbutanoate), EC 1.1.1.86
   (R)-2,3-Dihydroxy-3-methylbutanoate + Nicotinamide adenine dinucleotide phosphate ⇌ 2-Oxo-3-hydroxyisovalerate + proton + Nicotinamide adenine dinucleotide phosphate - reduced  (cytosol)
   Genes: ERR2230160.contigs.RAST.CDS.3466

20. Leucine oxidation by gut bacteria
   2 Water + 3 L-leucine → Carbon dioxide + 2 Isocaproate + Isovalerate, 3-Methylbutanoate + 3 Ammonium  (cytosol)

21. Methylmalonyl Coenzyme A Decarboxylase, EC 4.1.1.9
   proton + (S)-methylmalonyl-CoA(5-) → Carbon dioxide + Propanoyl-CoA  (cytosol)
   Genes: (ERR2230160.contigs.RAST.CDS.3059 or ERR2230160.contigs.RAST.CDS.887) or ERR2230160.contigs.RAST.CDS.3056

22. Valine oxidation by gut bacteria
   4 Water + 5 L-valine → Carbon dioxide + proton + 6 Isobutyrate, 2-Methylpropanoate + 5 Ammonium  (cytosol)

Genes: ERR2230160.contigs.RAST.CDS.3466, ERR2230160.contigs.RAST.CDS.3998, ERR2230160.contigs.RAST.CDS.3464, ERR2230160.contigs.RAST.CDS.3463, ERR2230160.contigs.RAST.CDS.3462, ERR2230160.contigs.RAST.CDS.942, ERR2230160.contigs.RAST.CDS.3993, ERR2230160.contigs.RAST.CDS.3996, ERR2230160.contigs.RAST.CDS.3997, ERR2230160.contigs.RAST.CDS.3059, ERR2230160.contigs.RAST.CDS.887, ERR2230160.contigs.RAST.CDS.3056

Subsystem: Valine, leucine, and isoleucine metabolism